A KEGG organism pathway
Organism: Corynebacterium liangguodongii (Prokaryotes > Bacteria > Actinomycetota > Corynebacterium)
The steps and any description are KEGG's general ones. This genome's genes are matched to them by orthology.

[Reactions]
- Propanoyl-CoA <=> Propenoyl-CoA. Propanoyl-CoA + Oxygen <=> Propenoyl-CoA + Hydrogen peroxide (R12356, EC 1.3.3.6). Catalysed by acyl-CoA oxidase: C3E79_07765.
- Propenoyl-CoA <=> 3-Hydroxypropionyl-CoA. 3-Hydroxypropionyl-CoA <=> Propenoyl-CoA + H2O (R03045, EC 4.2.1.17). Catalysed by enoyl-CoA hydratase: C3E79_03745.
- 3-Oxopropanoate => Acetyl-CoA. 3-Oxopropanoate + CoA + NAD+ <=> Acetyl-CoA + CO2 + NADH + H+ (R00705, EC 1.2.1.18, 1.2.1.27). Catalysed by malonate-semialdehyde dehydrogenase (acetylating) / methylmalonate-semialdehyde dehydrogenase: mmsA (C3E79_03770).
- 3-Oxopropanoate => Acetyl-CoA. 3-Oxopropanoate + CoA + NADP+ <=> Acetyl-CoA + CO2 + NADPH + H+ (R00706, EC 1.2.1.18). Catalysed by malonate-semialdehyde dehydrogenase (acetylating) / methylmalonate-semialdehyde dehydrogenase: mmsA.
- beta-Alanine => Pantothenate. ATP + (R)-Pantoate + beta-Alanine <=> AMP + Diphosphate + Pantothenate (R02473, EC 6.3.2.1). Catalysed by pantoate--beta-alanine ligase: C3E79_03300, C3E79_09390.
- L-Aspartate => beta-Alanine. L-Aspartate <=> beta-Alanine + CO2 (R00489, EC 4.1.1.11). Catalysed by aspartate 1-decarboxylase: C3E79_04815.

This pathway is beta-Alanine metabolism - Corynebacterium liangguodongii.
KEGG pathway clia00410
Class: Metabolism > Metabolism of other amino acids
